MapMan bin: Protein modification > phosphorylation > CAMK protein kinase superfamily > SNF1-related SnRK1 kinase complex > catalytic subunit alpha
Species: Helianthus annuus
Database: MapMan bin assignment (PLAZA 5.0)
Identifier: 18.4.5.1.1
Parent bin: Protein modification > phosphorylation > CAMK protein kinase superfamily > SNF1-related SnRK1 kinase complex

Genes assigned to this bin (5):
- HanXRQChr05g0157061
- HanXRQChr07g0199591
- HanXRQChr10g0298491
- HanXRQChr15g0473131
- HanXRQChr17g0545951
